Organism: Antricoccus suffuscus. Proteins placed by automatic annotation (unreviewed entries).

Sub-pathway: XMP from IMP
Step 1 of 1: IMP dehydrogenase (EC 1.1.1.205). Genes: guaB (CLV47_1228, A0A2T0ZG96)
  IMP + NAD(+) + H2O = XMP + NADH + H(+) [RHEA:11708]

Pathway: XMP biosynthesis via de novo pathway (purine metabolism) in Antricoccus suffuscus.
